S-adenosylmethioninamine biosynthesis in Thiohalospira halophila DSM 15071

Class: Amine and polyamine biosynthesis. Proteins placed by automatic annotation (unreviewed entries).

Sub-pathway: S-adenosylmethioninamine from S-adenosyl-L-methionine
Step 1 of 1: adenosylmethionine decarboxylase (EC 4.1.1.50). Genes: speD (SAMN05660831_01553, A0A1I1RT65)
  S-adenosyl-L-methionine + H(+) = S-adenosyl 3-(methylsulfanyl)propylamine + CO2 [RHEA:15981]
